# Protein biosynthesis > ribosome biogenesis > rRNA biosynthesis > ITS1 rRNA removal > assembly factor (BRX1)

Organism: Chenopodium quinoa
Source: MapMan bin assignment (PLAZA 5.0)

Genes assigned to this bin (2):
- AUR62015117
- LOC110701951 (ribosome biogenesis protein BRX1 homolog 1-like)

Identifier: 17.1.1.8.1
Parent bin: Protein biosynthesis > ribosome biogenesis > rRNA biosynthesis > ITS1 rRNA removal
